RNA biosynthesis > transcriptional regulation > transcription factor (MADS/AGL)
Brachypodium distachyon, MapMan bin assignment (PLAZA 5.0)

Identifier: 15.5.14
Parent bin: RNA biosynthesis > transcriptional regulation

Genes assigned to this bin (73):
LOC100835899, LOC100833825, LOC100835707, LOC112270694, Bradi2g42233, LOC112268490, LOC104583238, LOC100839932, LOC100821558, LOC100839907, LOC104581693, LOC100840222, LOC100839802, LOC100841720, LOC104582322, LOC104581727, LOC104583239, LOC100823405, LOC100832754, LOC100841167, LOC100835552, LOC100824190, LOC100844294, LOC100825104, AGL6,
LOC104583437, LOC100843405, LOC100832929, LOC100824576, LOC104584754, LOC100823553, LOC100823584, LOC100829055, MADS2, LOC104584744, LOC100835676, LOC100846553, LOC104582323, LOC104582555, LOC100823796, Bradi1g70942, LOC100842079, LOC106866592, LOC100839954, LOC104583237, LOC104582221, LOC100825352, LOC100845889, LOC100836119, LOC100833578,
LOC100826411, LOC104582313, LOC100840328, Bradi2g59192, LOC100824579, LOC100841977, LOC100822441, LOC104582283, LOC100839211, Bradi4g11101, Bradi3g18670, LOC100827009, LOC100845222, LOC104583363, LOC100845077, Bradi3g39575, LOC100838245, LOC100843549, LOC100832541, Bradi3g00737, VRT-2, Bradi5g12438, LOC100825639
